FMN biosynthesis in Rubrimonas cliftonensis

Class: Cofactor biosynthesis. Proteins placed by automatic annotation (unreviewed entries).

Sub-pathway: FMN from riboflavin (ATP route)
Step 1 of 1: riboflavin kinase (EC 2.7.1.26); FAD synthase (EC 2.7.7.2). Genes: SAMN05444370_102409 (A0A1H3XFX3)
  riboflavin + ATP = FMN + ADP + H(+) [RHEA:14357]
  FMN + ATP + H(+) = FAD + diphosphate [RHEA:17237]
